DUMP biosynthesis in Rhizorhapis suberifaciens

Class: Pyrimidine metabolism. Proteins placed by automatic annotation (unreviewed entries).

Sub-pathway: dUMP from dCTP (dUTP route)
Step 1 of 2: dCTP deaminase (EC 3.5.4.13). Genes: dcd (HNQ99_000073, A0A840HPK5)
  dCTP + H2O + H(+) = dUTP + NH4(+) [RHEA:22680]
Step 2 of 2: dUTP diphosphatase (EC 3.6.1.23). Genes: dut (HNQ99_003224, A0A840HZF1)
  dUTP + H2O = dUMP + diphosphate + H(+) [RHEA:10248]
